Glycine biosynthesis I

Organism: Physcomitrella patens
Source: Plant Reactome R-PPA-1119311; GO: glycine biosynthetic process (GO:0006545)

Inferred computationally, by protein orthology, from the curated rice pathway; names of forms and residue numbers follow that pathway's proteins.

Parent pathway: Amino acid biosynthesis

Steps:

1. Glycine hydroxymethyltransferase
L-Ser + THF → 5,10-methylene-THF + Gly + H2O
Takes place in: cytosol
Enzyme or catalyst: Homologues of SHMT [mitochondrial matrix], glycine hydroxymethyltransferase activity (EC 2.1.2.1)
Where:
  L-Ser = L-serine zwitterion
  THF = (6S)-5,6,7,8-tetrahydrofolate(2-)
  5,10-methylene-THF = (6R)-5,10-methylenetetrahydrofolic acid
  Gly = glycine zwitterion
  Homologues of SHMT = any of Pp3c12_14950, LOC112281737, LOC112281699
Follows, from another pathway: dihydrofolate reductase (in Tetrahydrofolate biosynthesis I)
Leads on, in another pathway, to: folylpolyglutamate synthetase (in Folate polyglutamylation I); Formate--tetrahydrofolate ligase (in Folate polyglutamylation I); a 5,10-methylene-tetrahydrofolate+L-glutamate+ATP->a 5,10-methylene-tetrahydrofolate+phosphate+ADP (in Folate polyglutamylation I)

Participating genes (3): LOC112281699, LOC112281737, Pp3c12_14950